(R)-pantothenate biosynthesis in Aerococcus christensenii

Class: Cofactor biosynthesis. Proteins placed by automatic annotation (unreviewed entries).

Sub-pathway: (R)-pantoate from 3-methyl-2-oxobutanoate
Step 2 of 2: 2-dehydropantoate 2-reductase (EC 1.1.1.169). Genes: CYJ27_06970 (A0A2I1K5Q9)
  (R)-pantoate + NADP(+) = 2-dehydropantoate + NADPH + H(+) [RHEA:16233]
